Organism: Echinochloa crus-galli

Inferred computationally, by protein orthology, from the curated rice pathway; names of forms and residue numbers follow that pathway's proteins.

Steps (the source gives no order; links and order are inferred where one step's product is used by another):

(1) Sedoheptulose-bisphosphatase
Inputs: H2O + D-sedoheptulose-1,7-bisphosphate
Outputs: Pi + D-sedoheptulose-7-phosphate
Location: plastid stroma
Catalyst: Homologues of Fructose-1,6-bisphosphatase (LOC_Os04g16680), sedoheptulose-bisphosphatase activity (EC 3.1.3.37)
Where:
  D-sedoheptulose-1,7-bisphosphate = sedoheptulose 1,7-bisphosphate(4-)
  D-sedoheptulose-7-phosphate = sedoheptulose 7-phosphate(2-)
  Homologues of Fructose-1,6-bisphosphatase (LOC_Os04g16680) = any of scaffold31.693, scaffold41.402, scaffold33.396
Followed by: step 2

(2) Transketolase
Inputs: D-glyceraldehyde-3-phosphate + D-sedoheptulose-7-phosphate
Outputs: D-ribose-5-phosphate + D-xylulose-5-phosphate
Location: plastid stroma
Catalyst: transketolase, transketolase activity (EC 2.2.1.1)
Where:
  D-glyceraldehyde-3-phosphate = glyceraldehyde 3-phosphate
  D-ribose-5-phosphate = aldehydo-D-ribose 5-phosphate
  transketolase = any of Homologues of transketolase (LOC_OS06G04270.1), Homologues of transketolase (LOC_OS04G19740.1)
  Homologues of transketolase (LOC_OS06G04270.1) = any of scaffold34.654, scaffold10.87, scaffold496.12
  Homologues of transketolase (LOC_OS04G19740.1) = any of scaffold12.193, scaffold75.189, scaffold39.341
Followed by: step 12, step 3

(3) Ribose 5-phosphate epimerase
Inputs: D-ribose-5-phosphate
Outputs: D-ribulose-5-phosphate
Location: plastid stroma
Catalyst: Ribose-5-phosphate isomerase, ribose-5-phosphate isomerase activity (EC 5.3.1.6)
Where:
  Ribose-5-phosphate isomerase = any of Homologues of ribose-5-phosphate isomerase A (LOC_OS03G56869.1), Homologues of ribose-5-phosphate isomerase A (LOC_OS07G08030.1), Homologues of ribose-5-phosphate isomerase A (LOC_OS04G24140.1)
  Homologues of ribose-5-phosphate isomerase A (LOC_OS03G56869.1) = any of scaffold65.564, scaffold327.52, scaffold3.935
  Homologues of ribose-5-phosphate isomerase A (LOC_OS07G08030.1) = any of scaffold101.268, scaffold66.215, scaffold28.526
  Homologues of ribose-5-phosphate isomerase A (LOC_OS04G24140.1) = any of scaffold12.62, scaffold39.476, scaffold139.11, scaffold21.389, scaffold75.334
Followed by: step 4

(4) Phosphoribulokinase
Inputs: D-ribulose-5-phosphate + ATP
Outputs: D-ribulose-1,5-bisphosphate + ADP
Location: plastid stroma
Catalyst: Homologues of phosphoribulokinase/Uridine kinase family protein (LOC_OS02G47020.1), phosphoribulokinase activity (EC 2.7.1.19)
Where:
  D-ribulose-1,5-bisphosphate = D-ribose 1,5-bisphosphate
  Homologues of phosphoribulokinase/Uridine kinase family protein (LOC_OS02G47020.1) = any of scaffold2.973, scaffold122.115, scaffold279.143
Followed by: step 5

(5) Ribulose-bisphosphate carboxylase
Inputs: D-ribulose-1,5-bisphosphate + CO2 + H2O
Outputs: 3PG + H+
Location: plastid stroma
Catalyst: Homologues of ribulose bisphosphate carboxylase small chain (LOC_OS12G17600.1), ribulose-bisphosphate carboxylase activity (EC 4.1.1.39)
Where:
  3PG = 3-phosphonato-D-glycerate(3-)
  Homologues of ribulose bisphosphate carboxylase small chain (LOC_OS12G17600.1) = any of scaffold36.465, scaffold36.914, scaffold100.113, scaffold241.27, scaffold123.9, scaffold36.916, scaffold241.28, scaffold384.21, scaffold384.18, scaffold123.11
Followed by: step 6

(6) 1,3-bisphospho-D-glycerate + ADP <=> 3-phosphoglycerate + ATP
Inputs: 3PG + ATP
Outputs: ADP + 1,3-Bisphospho-D-glycerate
Location: plastid stroma
Catalyst: phosphoglycerate kinase, phosphoglycerate kinase activity (EC 2.7.2.3)
Where:
  1,3-Bisphospho-D-glycerate = 3-phosphonato-D-glyceroyl phosphate(4-)
  phosphoglycerate kinase = any of scaffold48.116, Homologues of phosphoglycerate kinase (LOC_OS02G07260.1), Homologues of phosphoglycerate kinase (LOC_OS06G45710.1)
  Homologues of phosphoglycerate kinase (LOC_OS02G07260.1) = any of scaffold393.24, scaffold48.266, scaffold183.265, scaffold1.1361
  Homologues of phosphoglycerate kinase (LOC_OS06G45710.1) = any of scaffold9.983, scaffold92.325, scaffold33.40
Follows, from another pathway: D-glyceraldehyde 3-phosphate + NAD+ + orthophosphate <=> 1,3-bisphospho-D-glycerate + NADH + H+ [cytosol]
Followed by: step 7

(7) Glyceraldehyde-3-phosphate dehydrogenase (NAD(P)) (phosphorylating)
Inputs: 1,3-Bisphospho-D-glycerate + NAD(P)H
Outputs: D-glyceraldehyde-3-phosphate + NAD(P)+ + Pi
Location: plastid stroma
Catalyst: Homologues of GAPA (LOC_OS04G38600.1), glyceraldehyde-3-phosphate dehydrogenase (phosphorylating, [NAD(P)+] ) activity (EC 1.2.1.59)
Where:
  NAD(P)H = any of NADH, NADPH
  NAD(P)+ = any of NAD+, NADP+
  Homologues of GAPA (LOC_OS04G38600.1) = any of scaffold463.41, scaffold8.9, scaffold77.135
Follows, from another pathway: 1,3-bisphospho-D-glycerate + ADP <=> 3-phosphoglycerate + ATP [cytosol]
Followed by: step 2, step 8, step 9, step 11

(8) D-glyceraldehyde 3-phosphate <=> dihydroxyacetone phosphate
Inputs: D-glyceraldehyde-3-phosphate
Outputs: DHAP
Location: plastid stroma
Catalyst: Triosephosphate isomerase, triose-phosphate isomerase activity (EC 5.3.1.1)
Where:
  DHAP = glycerone phosphate(2-)
  Triosephosphate isomerase = any of Homologues of triosephosphate isomerase (LOC_OS09G36450.1), Homologues of Triosephosphate isomerase (LOC_Os01g62420)
  Homologues of triosephosphate isomerase (LOC_OS09G36450.1) = any of scaffold29.12, scaffold27.356, scaffold16.540
  Homologues of Triosephosphate isomerase (LOC_Os01g62420) = any of scaffold31.756, scaffold171.7, scaffold41.327
Follows, from another pathway: Fructose 1,6-bisphosphate <=> dihydroxyacetone phosphate + glyceraldehyde 3-phosphate [cytosol]
Followed by: step 9

(9) Fructose 1,6-bisphosphate <=> dihydroxyacetone phosphate + glyceraldehyde 3-phosphate
Inputs: DHAP + D-glyceraldehyde-3-phosphate
Outputs: D-Fructose 1,6-bisphosphate
Location: plastid stroma
Catalyst: fructose-bisphospate aldolase, fructose-bisphosphate aldolase activity (EC 4.1.2.13)
Where:
  D-Fructose 1,6-bisphosphate = beta-D-fructofuranose 1,6-bisphosphate(4-)
  fructose-bisphospate aldolase = any of Homologues of Fructose-bisphosphate aldolase (LOC_Os06g14740), Homologues of Fructose-bisphosphate aldolase (LOC_Os01g02880 ), Homologues of Fructose-bisphosphate aldolase (LOC_Os06g40640), Homologues of fructose-bisphospate aldolase (LOC_OS05G33380.1)
  Homologues of Fructose-bisphosphate aldolase (LOC_Os06g14740) = any of scaffold44.448, scaffold30.206, scaffold249.67
  Homologues of Fructose-bisphosphate aldolase (LOC_Os01g02880 ) = any of scaffold250.98, scaffold151.59
  Homologues of Fructose-bisphosphate aldolase (LOC_Os06g40640) = any of scaffold25.288, scaffold211.73, scaffold328.33
  Homologues of fructose-bisphospate aldolase (LOC_OS05G33380.1) = any of scaffold69.170, scaffold31.366, scaffold145.266, scaffold399.63, scaffold42.352, scaffold80.323
Follows, from another pathway: D-glyceraldehyde 3-phosphate + NAD+ + orthophosphate <=> 1,3-bisphospho-D-glycerate + NADH + H+ [cytosol]
Followed by: step 10

(10) Fructose-bisphosphatase
Inputs: D-Fructose 1,6-bisphosphate + H2O
Outputs: Fru(6)P + Pi
Location: plastid stroma
Catalyst: fructose-1,6-bisphosphatase, fructose 1,6-bisphosphate 1-phosphatase activity (EC 3.1.3.11)
Where:
  Fru(6)P = D-fructofuranose 6-phosphate(2-)
  fructose-1,6-bisphosphatase = any of Homologues of fructose-1,6-bisphosphatase (LOC_OS03G16050.1), Homologues of Fructose-1,6-bisphosphatase (LOC_Os06g45370)
  Homologues of fructose-1,6-bisphosphatase (LOC_OS03G16050.1) = any of scaffold140.216, scaffold13.37, scaffold40.222
  Homologues of Fructose-1,6-bisphosphatase (LOC_Os06g45370) = any of scaffold25.604, scaffold92.291, scaffold33.78
Follows, from another pathway: Fructose 1,6-bisphosphate <=> dihydroxyacetone phosphate + glyceraldehyde 3-phosphate [cytosol]
Followed by: step 11

(11) Transketolase
Inputs: Fru(6)P + D-glyceraldehyde-3-phosphate
Outputs: D-xylulose-5-phosphate + D-erythrose-4-phosphate
Location: plastid stroma
Catalyst: transketolase, transketolase activity (EC 2.2.1.1)
Followed by: step 12

(12) ribulose phosphate 3-epimerase
Inputs: D-xylulose-5-phosphate
Outputs: D-ribulose-5-phosphate
Location: plastid stroma
Catalyst: ribulose-phosphate 3-epimerase, D-ribulose-phosphate 3-epimerase activity (EC 5.1.3.1)
Where:
  ribulose-phosphate 3-epimerase = any of Homologues of ribulose-phosphate 3-epimerase (LOC_OS09G32810.1), Homologues of ribulose-phosphate 3-epimerase (LOC_OS03G07300.1)
  Homologues of ribulose-phosphate 3-epimerase (LOC_OS09G32810.1) = any of scaffold16.318, scaffold29.229, scaffold53.453
  Homologues of ribulose-phosphate 3-epimerase (LOC_OS03G07300.1) = any of scaffold179.238, scaffold104.342, scaffold157.272
Followed by: step 4

Genes (76): scaffold1.1361, scaffold10.87, scaffold100.113, scaffold101.268, scaffold104.342, scaffold12.193, scaffold12.62, scaffold122.115, scaffold123.11, scaffold123.9, scaffold13.37, scaffold139.11, scaffold140.216, scaffold145.266, scaffold151.59, scaffold157.272, scaffold16.318, scaffold16.540, scaffold171.7, scaffold179.238, scaffold183.265, scaffold2.973, scaffold21.389, scaffold211.73, scaffold241.27, scaffold241.28, scaffold249.67, scaffold25.288, scaffold25.604, scaffold250.98, scaffold27.356, scaffold279.143, scaffold28.526, scaffold29.12, scaffold29.229, scaffold3.935, scaffold30.206, scaffold31.366, scaffold31.693, scaffold31.756, scaffold327.52, scaffold328.33, scaffold33.396, scaffold33.40, scaffold33.78, scaffold34.654, scaffold36.465, scaffold36.914, scaffold36.916, scaffold384.18, scaffold384.21, scaffold39.341, scaffold39.476, scaffold393.24, scaffold399.63, scaffold40.222, scaffold41.327, scaffold41.402, scaffold42.352, scaffold44.448, scaffold463.41, scaffold48.116, scaffold48.266, scaffold496.12, scaffold53.453, scaffold65.564, scaffold66.215, scaffold69.170, scaffold75.189, scaffold75.334, scaffold77.135, scaffold8.9, scaffold80.323, scaffold9.983, scaffold92.291, scaffold92.325

Pathway: Calvin cycle
Plant Reactome R-ECG-1119519; GO: reductive pentose-phosphate cycle (GO:0019253)

Part of: Carbohydrate metabolism